# Sulfur Metabolism (SMP0422705)

Organism: Paraprevotella xylaniphila YIT 11841
Category: Metabolite Pathway / Metabolic
Propagated by homology from SMP0000939

## Description
The sulfur metabolism pathway starts in three possible ways. The first is the uptake of sulfate through an active transport reaction via a sulfate transport system containing an ATP-binding protein which hydrolyses ATP. Sulfate is converted by the sulfate adenylyltransferase enzymatic complex to adenosine phosphosulfate through the addition of adenine from a molecule of ATP, along with one phosphate group. Adenosine phosphosulfate is further converted to phoaphoadenosine phosphosulfate through an ATP hydrolysis and dehydrogenation reaction by the adenylyl-sulfate kinase. Phoaphoadenosine phosphosulfate is finally dehydrogenated and converted to sulfite by phosphoadenosine phosphosulfate reductase. This reaction requires magnesium, and adenosine 3',5'-diphosphate is the bi-product. A thioredoxin is also oxidized. Sulfite can also be produced from the dehydrogenation of cyanide along with the conversion of thiosulfate to thiocyanate by the thiosulfate sulfurtransferase enzymatic complex. Sulfite next undergoes a series of reactions that lead to the production of pyruvic acid, which is a precursor for pathways such as gluconeogenesis. The first reaction in this series is the conversion of sulfite to hydrogen sulfide through hygrogenation and the deoxygenation of sulfite to form a water molecule. The reaction is catalyzed by the sulfite reductase [NADPH] flavoprotein alpha and beta components. Siroheme, 4Fe-4S, flavin mononucleotide, and FAD function as cofactors or prosthetic groups. Hydrogen sulfide next undergoes dehydrogenation in a reversible reaction to form L-Cysteine and acetic acid, via the cysteine synthase complex and the coenzyme pyridoxal 5'-phosphate. L-Cysteine is dehydrogenated and converted to 2-aminoacrylic acid (a bronsted acid) and hydrogen sulfide(which may be reused) by a larger enzymatic complex composed of cysteine synthase A/B, protein malY, cystathionine-β-lyase, and tryptophanase, along with the coenzyme pyridoxal 5'-phosphate. 2-aminoacrylic acid isomerizes to 2-iminopropanoate, which along with a water molecule and a hydrogen ion is lastly converted to pyruvic acid and ammonium in a spontaneous fashion. The second possible initial starting point for sulfur metabolism is the import of taurine(an alternate sulfur source) into the cytoplasm via the taurine ABC transporter complex. Taurine, oxoglutaric acid, and oxygen are converted to sulfite by the alpha-ketoglutarate-dependent taurine dioxygenase. Carbon dioxide, succinic acid, and aminoacetaldehyde are bi-products of this reaction. Sulfite next enters pyruvic acid synthesis as already described. The third variant of sulfur metabolism starts with the import of an alkyl sulfate into the cytoplasm via an aliphatic sulfonate ABC transporter complex which hydrolyses ATP. The alkyl sulfate is dehydrogenated and along with oxygen is converted to sulfite and an aldehyde by the FMNH2-dependent alkanesulfonate monooxygenase enzyme. Water and flavin mononucleotide(which is used in a subsequent reaction as a prosthetic group) are also produced. Sulfite is next converted to pyruvic acid by the process already described.

## Reactions among these elements
1. 2-Aminoacrylic acid => 2-iminopropanoate
2. 2-iminopropanoate + Water + Hydrogen Ion => Ammonium + Pyruvic acid
3. O-Acetylserine + Hydrogen sulfide => Hydrogen Ion + Acetic acid + L-Cysteine; catalyst: cysteine synthase
4. O-Acetylserine => Hydrogen Ion + Acetic acid + L-Cysteine; catalyst: cysteine synthase
5. Adenosine triphosphate + Adenosine phosphosulfate => Adenosine diphosphate + Phosphoadenosine phosphosulfate; catalyst: Adenylyl-sulfate kinase

## Proteins
Glycine betaine/L-proline transport ATP-binding protein proV; Sulfate adenylyltransferase subunit 2; Sulfate adenylyltransferase subunit 1; Adenylyl-sulfate kinase; Glutamate synthase; 3-isopropylmalate dehydrogenase; Cysteine synthase; 3'(2'),5'-bisphosphate nucleotidase cysQ; Pyruvate dehydrogenase; Thiol peroxidase

## Genes in the diagram
HMPREF9442_02845, HMPREF9442_03190, HMPREF9442_03189, HMPREF9442_01410, cysD, cysN, cysC, HMPREF9442_03294, HMPREF9442_00580, leuB, HMPREF9442_01779, HMPREF9442_03039, HMPREF9442_01587, HMPREF9442_01588, HMPREF9442_01408, cysQ, HMPREF9442_01293, HMPREF9442_03473, HMPREF9442_01000, HMPREF9442_02534

## Compounds and other labels in the diagram
2-Aminoacrylic acid; 2-iminopropanoate; 3-isopropylmalate dehydrogenase ; 4Fe-4S; Acetic acid; Acetylhomoserine; Adenosine 3',5'-diphosphate; Adenosine diphosphate; Adenosine phosphosulfate; Adenosine triphosphate; alkylsulfonate; Aminoacetaldehyde; Ammonium; an aldehyde; Carbon dioxide; Cyanide; FAD; Flavin Mononucleotide; FMNH2; Glycine; Hydrogen Ion; Hydrogen sulfide; L-Cysteine; Magnesium; NADP; NADPH; O-Acetylserine; oxidized thioredoxin ; Oxoglutaric acid; Oxygen; Phosphate; Phosphoadenosine phosphosulfate; Protein; Pyridoxal 5'-phosphate; Pyrophosphate; Pyruvic acid; reduced thioredoxin; Siroheme; Succinic acid; Sulfate; Sulfite; Taurine; Thiocyanate; Thiosulfate; Water